Protoporphyrin-IX biosynthesis in Luteococcus japonicus LSP_Lj1

Class: Porphyrin-containing compound metabolism. Proteins placed by automatic annotation (unreviewed entries).

Sub-pathway: 5-aminolevulinate from L-glutamyl-tRNA(Glu)
Step 1 of 2: glutamyl-tRNA reductase (EC 1.2.1.70). Genes: hemA (FM114_01295, A0A1R4IDX7)
  (S)-4-amino-5-oxopentanoate + tRNA(Glu) + NADP(+) = L-glutamyl-tRNA(Glu) + NADPH + H(+) [RHEA:12344]
Step 2 of 2: glutamate-1-semialdehyde 2,1-aminomutase (EC 5.4.3.8). Genes: hemL (FM114_01320, A0A1R4IFJ0)
  (S)-4-amino-5-oxopentanoate = 5-aminolevulinate [RHEA:14265]

Sub-pathway: coproporphyrinogen-III from 5-aminolevulinate
Step 1 of 4: porphobilinogen synthase (EC 4.2.1.24). Genes: FM114_01310 (A0A1R4IDY5)
  2 5-aminolevulinate = porphobilinogen + 2 H2O + H(+) [RHEA:24064]
Step 4 of 4: uroporphyrinogen decarboxylase (EC 4.1.1.37). Genes: hemE (FM114_11570, A0A1R4K548)
  uroporphyrinogen III + 4 H(+) = coproporphyrinogen III + 4 CO2 [RHEA:19865]
